One subsystem of EMBL GEMs Nakamurella multipartita DSM 44233, a genome-scale metabolic model of Nakamurella multipartita DSM 44233: 7 reactions and 12 genes.
The model file names no subsystems; reactions are grouped by the subsystem or pathway that their identifiers have in BiGG, VMH, KEGG or MetaCyc, so a group may be only a fragment of its pathway.

reaction | equation | compartment | EC | gene rule | PMID
Alanine racemase | L-Alanine <=> D-Alanine | cytosol | 5.1.1.1 | WP_015746511.1 | -
L-alanine transaminase | 2-Oxoglutarate + L-Alanine <=> L-Glutamate + Pyruvate | cytosol | 2.6.1.2 | WP_015750215.1 or WP_086008600.1 | -
Aspartate transaminase | 2-Oxoglutarate + L-Aspartate <=> L-Glutamate + Oxaloacetate | cytosol | 2.6.1.1 | WP_015745855.1 or WP_015746334.1 or WP_015746365.1 or WP_015750208.1 or WP_015750215.1 | -
L-asparaginase | L-Asparagine + H2O => L-Aspartate + Ammonium | periplasm | 3.5.1.38 | - | -
Asparagine synthase (glutamine-hydrolysing) | L-Aspartate + ATP + L-Glutamine + H2O => AMP + L-Asparagine + L-Glutamate + H+ + Diphosphate | cytosol | 6.3.5.4 | WP_015749580.1 or WP_015750177.1 or WP_041369044.1 | -
L-aspartate oxidase | L-Aspartate + H2O + O2 => Hydrogen peroxide + Ammonium + Oxaloacetate | cytosol | 1.4.3.2 | WP_015748366.1 | -
L-aspartase | L-Aspartate => Fumarate + Ammonium | cytosol | 4.3.1.1 | WP_015746610.1 | -

Genes: WP_015746511.1, WP_015750215.1, WP_086008600.1, WP_015749580.1, WP_015750177.1, WP_041369044.1, WP_015748366.1, WP_015746610.1, WP_015745855.1, WP_015746334.1, WP_015746365.1, WP_015750208.1

Subsystem: Alanine and Aspartate Metabolism